glycerol degradation I

Organism: Zea mays B97
Source: MaizeGDB_E2P2_B97 E2P2 pathway table (computationally predicted pathway/genome database)

Identifier: PWY-4261
Pathway class: Glycerol Degradation
Linked pathways: glycerone phosphate -> gluconeogenesis I -> Glycolysis
Evidence in the reference record: experimental

Summary (from the reference record of this pathway):
In higher plants, the primary seed storage reserve is triacylglycerol. During seed germination, triacylglycerol is broken down to fatty acids and glycerol. Fatty acids are converted to sucrose via glyoxylate cycle to support seedling growth. Radio tracer experiments have also demonstrated that glycerol can be converted to sucrose as well. The contribution of carbon stored as glycerol is relatively small, being estimated of 5% of the total carbon. Two possible routes of glycerol catabolism have been proposed. In the first pathway, glycerol is phosphorylated to glycerol-3-phosphate by glycerol kinase, and then converted to dihydroxyacetone phosphate by glycerol-3-phosphate dehydrogenase. In the second pathway, glycerol is coverted to dihydroxyacetone by NAD-dependent glycerol dehydrogenase, and then phosphorylated to dihydroxyacetone phosphate by dihydroxyacetone kinase. The assertion of the first pathway, not the second pathway, in plants is supported by the following evidence: glycerol kinase and glycerol-3-phosphate dehydrogenase activities are detected in germinating seeds, whereas NAD-dependent glycerol dehydrogenase activity is not; the highest expression of the glycerol kinase and the FAD-dependent glycerol-3-phosphate dehydrogenase genes are detected during seed germination; the glycerol kinase mutant, gli1, of Arabidopsis is disrupted in glycerol catabolism and accumulates glycerol. It is worth noting that, in addition to the mitochondrial FAD-dependent glycerol-3-phosphate dehydrogenase, plants also have cytosolic and plastidial NAD-dependent glycerol-3-phosphate dehydrogenase that can convert glycerol-3-phosphate to dihydroxyacetone phosphate. But the NAD-dependent glycerol-3-phosphate dehydrogenase is unlikely to be involved in glycerol degradation since the equilibrium constant favors the synthesis of glycerol-3-phosphate. The product of glycerol degradation, dihydroxyacetone phosphate, can be converted to sugars via gluconeogenesis.

Steps:
1. glycerol [out] => glycerol [in] (TRANS-RXN-131; location: inner membrane (sensu Gram-negative Bacteria))
   no enzyme is linked to this step in the database
2. glycerol + ATP => H+ + sn-glycerol 3-phosphate + ADP (EC 2.7.1.30; GLYCEROL-KIN-RXN)
   enzyme: glycerol kinase, encoded by Zm00018ab070640
3. an electron-transfer quinone + sn-glycerol 3-phosphate [in] => an electron-transfer quinol + glycerone phosphate [in] (EC 1.1.5.3; RXN-15745; location: inner membrane (sensu Gram-negative Bacteria))
   enzyme: glycerol-3-phosphate dehydrogenase, encoded by Zm00018ab440000

Genes (2): Zm00018ab070640, Zm00018ab440000
